# A6KJJ4
Organism: Rattus norvegicus (translated from human by orthology)
Evidence: text mining, prediction, high-throughput screens or automatic expansion of pathway diagrams; not curated as such by hand
Identifier: A6KJJ4

Text-mined or predicted regulation:
- Esr1 regulates transcription of A6KJJ4 [HTRIdb, PAZAR, DoRothEA confidence D; PMID 18414489]
- Transcription factors without a cited paper, each regulates transcription of A6KJJ4: A0A8I5ZMQ8, Egr1, Ets1, Foxa1, Gata3, Hnf4a, Tfap2c, Zfp263 [PAZAR, DoRothEA confidence D]; E2f6, Nrf1 [ENCODE-proximal]; Setdb1 [ReMap, DoRothEA confidence D]